L-phenylalanine degradation in Pachycephala philippinensis

Class: Amino-acid degradation. Proteins placed by automatic annotation (unreviewed entries).

Sub-pathway: acetoacetate and fumarate from L-phenylalanine
Step 1 of 6: phenylalanine 4-monooxygenase (EC 1.14.16.1). Genes: Pah (PACPHI_R03289, A0A7K9PUY5)
  (6R)-L-erythro-5,6,7,8-tetrahydrobiopterin + L-phenylalanine + O2 = (4aS,6R)-4a-hydroxy-L-erythro-5,6,7,8-tetrahydrobiopterin + L-tyrosine [RHEA:20273]
Step 2 of 6: tyrosine transaminase (EC 2.6.1.5); aromatic-amino-acid transaminase (EC 2.6.1.57). Genes: Tat (PACPHI_R13300, A0A7K9PU87)
  L-tyrosine + 2-oxoglutarate = 3-(4-hydroxyphenyl)pyruvate + L-glutamate [RHEA:15093]
Step 4 of 6: homogentisate 1,2-dioxygenase (EC 1.13.11.5). Genes: Hgd (PACPHI_R07568, A0A7K9PHM0)
  homogentisate + O2 = 4-maleylacetoacetate + H(+) [RHEA:15449]
Step 5 of 6: maleylacetoacetate isomerase (EC 5.2.1.2). Genes: Gstz1 (PACPHI_R08615, A0A7K9PCD5)
  4-maleylacetoacetate = 4-fumarylacetoacetate [RHEA:14817]
Step 6 of 6: fumarylacetoacetase (EC 3.7.1.2). Genes: Fah (PACPHI_R11993, A0A7K9Q0Y2)
  4-fumarylacetoacetate + H2O = acetoacetate + fumarate + H(+) [RHEA:10244]
